A KEGG organism pathway
Organism: Halioxenophilus aromaticivorans (Prokaryotes > Bacteria > other Gammaproteobacteria > Halioxenophilus)
Genes are placed on KEGG's reference pathway by orthology. The organism may not use every step.
Only part of this genome's gene assignments is listed here.

Reactions
- D-Glucose 1-phosphate => UDP-glucose. UTP + D-Glucose 1-phosphate <=> Diphosphate + UDP-glucose (R00289, EC 2.7.7.9). Catalysed by UTP--glucose-1-phosphate uridylyltransferase: galU (R50071_41020).
- D-Glucose 1-phosphate <=> D-Glucose 6-phosphate (R08639, EC 5.4.2.2). Catalysed by phosphoglucomutase: pgm (R50071_11830).
- D-Glucose 1-phosphate => CDP-glucose. CTP + D-Glucose 1-phosphate <=> Diphosphate + CDP-glucose (R00956, EC 2.7.7.33). Catalysed by glucose-1-phosphate cytidylyltransferase: rfbF (R50071_39240).
- D-Glucose 6-phosphate <=> D-Fructose 6-phosphate (R00771, EC 5.3.1.9). Catalysed by glucose-6-phosphate isomerase: pgi (R50071_40990).
- Maltose => D-Glucose. Maltose + H2O <=> 2 D-Glucose (R00028, EC 3.2.1.20). Catalysed by alpha-glucosidase: R50071_00830.
- Sucrose => D-Glucose + D-Fructose. Sucrose + H2O <=> D-Fructose + D-Glucose (R00801, EC 3.2.1.20). Catalysed by alpha-glucosidase: R50071_00830.
- D-Fructose => D-Fructose 6-phosphate. ATP + D-Fructose <=> ADP + D-Fructose 6-phosphate (R00760, EC 2.7.1.4). Catalysed by fructokinase: mak (R50071_40490).

Name of this pathway: Starch and sucrose metabolism - Halioxenophilus aromaticivorans
KEGG pathway haro00500
Class: Metabolism > Carbohydrate metabolism
